Target: Zfp831
Organism: Mus musculus (translated from human by orthology)
Identifier: A2ADM8

Regulation collected from pathway and interaction resources:
- Foxp3 (Forkhead box protein P3) regulates transcription of Zfp831 [HTRIdb; PMID 20554955]